# Protein modification > phosphorylation > CAMK protein kinase superfamily

Organism: Miscanthus sinensis
Source: MapMan bin assignment (PLAZA 5.0)

Protein modification > phosphorylation > CAMK protein kinase superfamily > SNF1-related SnRK1 kinase complex (27):
Misin01G000100, Misin01G372400, Misin02G362700, Misin02G381600, Misin02G390400, Misin03G366700, Misin04G402000, Misin05G181100, Misin05G202000, Misin05G248700, Misin05G410900, Misin06G175300, Misin06G208200, Misin06G379000, Misin07G238600, Misin11G062600, Misin12G052400, Misin12G075000, Misin13G176600, Misin16G026900, Misin16G182700, Misin17G000900, Misin17G181300, Misin17G210600, Misin17G210700,
Misin17G212000, MisinT291900

Protein modification > phosphorylation > CAMK protein kinase superfamily > SNF1-related protein kinase (SnRK2) (20):
Misin17G153000, Misin05G366500, Misin03G337000, Misin08G160600, Misin12G082600, Misin14G099900, Misin11G268300, Misin06G338800, MisinT268700, Misin01G277900, Misin02G269500, Misin02G145500, Misin11G080400, Misin01G328300, Misin01G068500, Misin16G159900, Misin02G321000, Misin14G138900, Misin02G056500, Misin01G165200

Protein modification > phosphorylation > CAMK protein kinase superfamily > SNF1-related protein kinase (SnRK3) (44):
Misin14G049500, Misin13G117700, Misin03G340700, Misin04G028100, Misin06G119500, Misin07G048300, Misin03G167900, Misin16G199000, Misin04G394500, Misin16G174100, Misin07G299500, Misin17G173000, Misin17G202500, Misin02G499200, Misin17G112800, Misin02G362400, Misin03G167800, Misin15G044000, Misin04G393700, Misin06G014700, Misin04G402400, MisinT044200, Misin16G049800, Misin05G316000, Misin01G501700,
Misin10G033300, Misin06G269000, Misin02G340400, Misin15G006900, Misin05G135300, Misin06G014900, Misin09G010700, Misin08G044300, Misin05G027400, Misin14G041700, Misin17G039800, Misin04G188900, Misin01G360100, Misin03G014000, Misin05G277100, Misin10G033400, MisinT332300, Misin19G178300, Misin01G372100

Protein modification > phosphorylation > CAMK protein kinase superfamily > protein kinase (CDPK) (46):
Misin01G037200, Misin01G055800, Misin01G056100, Misin01G122200, Misin01G499100, Misin02G040600, Misin02G040900, Misin02G110700, Misin02G284800, Misin02G501300, Misin03G001800, Misin03G009300, Misin03G099200, Misin03G278000, Misin04G245900, Misin04G300400, Misin04G325800, Misin05G205600, Misin05G320700, Misin06G195400, Misin06G296300, Misin06G312100, Misin07G256400, Misin08G021800, Misin08G243700,
Misin09G012800, Misin09G056900, Misin10G031500, Misin11G184100, Misin12G172900, Misin12G175200, Misin12G192600, Misin13G102500, Misin14G020900, Misin14G062000, Misin14G070500, Misin15G003900, Misin15G064500, Misin15G110300, Misin16G169000, Misin16G259500, Misin16G259900, Misin17G177700, MisinT016200, MisinT347600, MisinT470300

Protein modification > phosphorylation > CAMK protein kinase superfamily > protein kinase (CRK) (10):
Misin18G265400 Misin03G335000 Misin04G356500 Misin01G342800 Misin04G374200 Misin02G176600 Misin03G362100 Misin19G223300 MisinT311900 Misin01G179800

Protein modification > phosphorylation > CAMK protein kinase superfamily > protein kinase (PEPRK) (6):
Misin04G213100, Misin07G279800, Misin13G140000, Misin18G010900, Misin19G016000, MisinT367100

Protein modification > phosphorylation > CAMK protein kinase superfamily > PEP carboxylase kinase (PPCK) (5):
Misin08G317900 Misin08G206600 Misin11G144500 Misin07G533800 Misin12G149800

Protein modification > phosphorylation > CAMK protein kinase superfamily > protein kinase (CCaMK) (2):
- Misin18G262600
- Misin19G226200

Protein modification > phosphorylation > CAMK protein kinase superfamily > protein kinase (GRIK) (4):
- Misin01G107600
- Misin02G095500
- Misin11G156600
- Misin12G158700

Identifier: 18.4.5
Parent bin: Protein modification > phosphorylation
Child terms with annotated genes: Protein modification > phosphorylation > CAMK protein kinase superfamily > SNF1-related SnRK1 kinase complex (27); Protein modification > phosphorylation > CAMK protein kinase superfamily > SNF1-related protein kinase (SnRK2) (20); Protein modification > phosphorylation > CAMK protein kinase superfamily > SNF1-related protein kinase (SnRK3) (44); Protein modification > phosphorylation > CAMK protein kinase superfamily > protein kinase (CDPK) (46); Protein modification > phosphorylation > CAMK protein kinase superfamily > protein kinase (CRK) (10); Protein modification > phosphorylation > CAMK protein kinase superfamily > protein kinase (PEPRK) (6); Protein modification > phosphorylation > CAMK protein kinase superfamily > PEP carboxylase kinase (PPCK) (5); Protein modification > phosphorylation > CAMK protein kinase superfamily > protein kinase (CCaMK) (2); Protein modification > phosphorylation > CAMK protein kinase superfamily > protein kinase (GRIK) (4)
